One subsystem of iYLI647 (YeastsModels), a genome-scale metabolic model of Yarrowia lipolytica CLIB122: 16 reactions and 21 genes.

1. 1 3 beta glucan synthase
   UDPglucose -> 1 3 beta D Glucan + H + UDP  (cytoplasm)
   Genes: YALI0C01411g and YALI0E21021g

2. glycogen synthase UDPGlc
   UDPglucose -> H + UDP + Glycogen  (cytoplasm)
   Genes: YALI0F18502g

3. glycogen phosphorylase
   Phosphate + Glycogen -> D Glucose 1 phosphate  (cytoplasm)
   Genes: YALI0F04169g

4. D sorbitol dehydrogenase D fructose producing, EC 1.1.1.14, 1.1.1.15
   NAD+ + D_Sorbitol -> H + D_Fructose + Nicotinamide adenine dinucleotide reduced  (cytoplasm)
   Genes: YALI0E12463g

5. alpha alpha trehalose phosphate synthase UDP forming, EC 2.4.1.15
   UDPglucose + D Glucose 6 phosphate -> H + UDP + alpha alpha Trehalose 6 phosphate  (cytoplasm)
   Genes: YALI0D14476g and YALI0E14685g and YALI0E31086g

6. trehalose phosphatase, EC 3.1.3.12
   H2O + alpha alpha Trehalose 6 phosphate -> Phosphate + Trehalose  (cytoplasm)
   Genes: (YALI0D14476g) or (YALI0E31086g)

7. alpha alpha trehalase, EC 3.2.1.28
   H2O + Trehalose -> 2 D_Glucose  (cytoplasm)
   Genes: YALI0D15598g

8. glycogen starch synthase
   H2O + UDPglucose -> H + UDP + 1 4 alpha D Glucosyl n  (cytoplasm)
   Genes: YALI0F18502g

9. 1 4 alpha glucan branching enzyme
   1 4 alpha D Glucosyl n -> H2O + Glycogen  (cytoplasm)
   Genes: YALI0C06798g

10. hydroxyacylglutathione hydrolase mitochondrial, EC 3.1.2.6
   H2O + R S Lactoylglutathione -> H + D_Lactate + Reduced_glutathione  (mitochondrion)
   Genes: YALI0D06974g

11. D lactate dehydrogenase mitochondrial
   2 Ferricytochrome_c + D_Lactate -> Pyruvate + 2 Ferrocytochrome_c  (mitochondrion)
   Genes: YALI0E03212g

12. L Lactate dehydrogenase mitochondrial
   2 Ferricytochrome_c + L_Lactate -> Pyruvate + 2 Ferrocytochrome_c  (mitochondrion)
   Genes: YALI0E21307g

13. L sorbitol dehydrogenase L sorbose producing, EC 1.1.1.14
   NAD+ + L_Sorbitol -> H + Nicotinamide adenine dinucleotide reduced + L_Sorbose  (cytoplasm)
   Genes: YALI0D01738g or YALI0C06171g or YALI0E12463g or YALI0A15147g or YALI0F25003g or YALI0F08129g or YALI0B08404g or YALI0E19921g

14. alpha alpha trehalase vacuolar, EC 3.2.1.28
   H2O + Trehalose -> 2 D_Glucose  (vacuole)
   Genes: YALI0D15598g

15. hydroxyacylglutathione hydrolase, EC 3.1.2.6
   H2O + R S Lactoylglutathione -> H + D_Lactate + Reduced_glutathione  (cytoplasm)
   Genes: YALI0D06974g

16. lactoylglutathione lyase, EC 4.4.1.5
   Reduced_glutathione + Methylglyoxal -> R S Lactoylglutathione  (cytoplasm)
   Genes: YALI0E24057g

Subsystem: Alternate Carbon Metabolism